Malonyl-CoA biosynthesis in Chitinophaga cymbidii

Class: Lipid metabolism. Proteins placed by automatic annotation (unreviewed entries).

Sub-pathway: malonyl-CoA from acetyl-CoA
Step 1 of 1: biotin carboxylase (EC 6.3.4.14). Genes: accC_2 (CCY01nite_25440, A0A512RKQ7)
  N(6)-biotinyl-L-lysyl-[protein] + hydrogencarbonate + ATP = N(6)-carboxybiotinyl-L-lysyl-[protein] + ADP + phosphate + H(+) [RHEA:13501]
Step 1 of 1: acetyl-CoA carboxytransferase (EC 2.1.3.15). Genes: accA (CCY01nite_02600, A0A512RE68), accD (CCY01nite_45730, A0A512RRI3)
  N(6)-carboxybiotinyl-L-lysyl-[protein] + acetyl-CoA = N(6)-biotinyl-L-lysyl-[protein] + malonyl-CoA [RHEA:54728]

Not placed at a step:
Other members. Genes: accC_1 (CCY01nite_23520, A0A512RK93)
